CDP-diacylglycerol biosynthesis in Hypericibacter terrae

Class: Phospholipid metabolism. Proteins placed by automatic annotation (unreviewed entries).

Sub-pathway: CDP-diacylglycerol from sn-glycerol 3-phosphate
Step 3 of 3: phosphatidate cytidylyltransferase (EC 2.7.7.41). Genes: FRZ44_24540 (A0A5J6MI51)
  a 1,2-diacyl-sn-glycero-3-phosphate + CTP + H(+) = a CDP-1,2-diacyl-sn-glycerol + diphosphate [RHEA:16229]
